A KEGG organism pathway
Organism: Marinobacter sp. JH2 (Prokaryotes > Bacteria > other Gammaproteobacteria > Marinobacter)
Genes are placed on KEGG's reference pathway by orthology. The organism may not use every step.

## Genes
* MARI_06770: 16S ribosomal RNA [K01977]
* MARI_10070: 16S ribosomal RNA [K01977]
* MARI_21730: 16S ribosomal RNA [K01977]
* MARI_23420: 16S ribosomal RNA [K01977]
* MARI_06800: 23S ribosomal RNA [K01980]
* MARI_10100: 23S ribosomal RNA [K01980]
* MARI_21700: 23S ribosomal RNA [K01980]
* MARI_23390: 23S ribosomal RNA [K01980]
* MARI_06810: 5S ribosomal RNA [K01985]
* MARI_10110: 5S ribosomal RNA [K01985]
* MARI_21690: 5S ribosomal RNA [K01985]
* MARI_23380: 5S ribosomal RNA [K01985]
* rpsA (MARI_07950): 30S ribosomal protein S1 [K02945]
* rpsB (MARI_05160): 30S ribosomal protein S2 [K02967]
* rpsC (MARI_23090): 30S ribosomal protein S3 [K02982]
* rpsD (MARI_22920): 30S ribosomal protein S4 [K02986]
* rpsE (MARI_22980): 30S ribosomal protein S5 [K02988]
* rpsF (MARI_20760): 30S ribosomal protein S6 [K02990]
* rpsG (MARI_23190): 30S ribosomal protein S7 [K02992]
* rpsH (MARI_23010): 30S ribosomal protein S8 [K02994]
* rpsI (MARI_21620): 30S ribosomal protein S9 [K02996]
* rpsJ (MARI_23160): 30S ribosomal protein S10 [K02946]
* rpsK (MARI_22930): 30S ribosomal protein S11 [K02948]
* rpsL (MARI_23200): 30S ribosomal protein S12 [K02950]
* rpsM (MARI_22940): 30S ribosomal protein S13 [K02952]
* rpsN (MARI_23020): 30S ribosomal protein S14 [K02954]
* rpsO (MARI_33270): 30S ribosomal protein S15 [K02956]
* rpsP (MARI_20030): 30S ribosomal protein S16 [K02959]
* rpsQ (MARI_23060): 30S ribosomal protein S17 [K02961]
* rpsR (MARI_20750): 30S ribosomal protein S18 [K02963]
* rpsS (MARI_23110): 30S ribosomal protein S19 [K02965]
* rpsT (MARI_22010): 30S ribosomal protein S20 [K02968]
* rpsU (MARI_23740): 30S ribosomal protein S21 [K02970]
* rplA (MARI_23250): 50S ribosomal protein L1 [K02863]
* rplB (MARI_23120): 50S ribosomal protein L2 [K02886]
* rplC (MARI_23150): 50S ribosomal protein L3 [K02906]
* rplD (MARI_23140): 50S ribosomal protein L4 [K02926]
* rplE (MARI_23030): 50S ribosomal protein L5 [K02931]
* rplF (MARI_23000): 50S ribosomal protein L6 [K02933]
* rplI (MARI_20730): 50S ribosomal protein L9 [K02939]
* rplJ (MARI_23240): 50S ribosomal protein L10 [K02864]
* rplK (MARI_23260): 50S ribosomal protein L11 [K02867]
* rplL (MARI_23230): 50S ribosomal protein L7/L12 [K02935]
* rplM (MARI_21630): 50S ribosomal protein L13 [K02871]
* rplN (MARI_23050): 50S ribosomal protein L14 [K02874]
* rplO (MARI_22960): 50S ribosomal protein L15 [K02876]
* rplP (MARI_23080): 50S ribosomal protein L16 [K02878]
* rplQ (MARI_22900): 50S ribosomal protein L17 [K02879]
* rplR (MARI_22990): 50S ribosomal protein L18 [K02881]
* rplS (MARI_20000): 50S ribosomal protein L19 [K02884]
* rplT (MARI_17400): 50S ribosomal protein L20 [K02887]
* rplU (MARI_22050): 50S ribosomal protein L21 [K02888]
* rplV (MARI_23100): 50S ribosomal protein L22 [K02890]
* rplW (MARI_23130): 50S ribosomal protein L23 [K02892]
* rplX (MARI_23040): 50S ribosomal protein L24 [K02895]
* rplY (MARI_20580): 50S ribosomal protein L25 [K02897]
* rpmA (MARI_22040): 50S ribosomal protein L27 [K02899]
* rpmB (MARI_30860): 50S ribosomal protein L28 [K02902]
* rpmC (MARI_23070): 50S ribosomal protein L29 [K02904]
* MARI_22970: hypothetical protein [K02907]
* rpmE (MARI_22340): 50S ribosomal protein L31 [K02909]
* MARI_15320: hypothetical protein [K02911]
* MARI_30850: hypothetical protein [K02913]
* MARI_27810: hypothetical protein [K02914]
* MARI_17410: hypothetical protein [K02916]

The pathway described above: Ribosome - Marinobacter sp. JH2
KEGG pathway marj03010
Class: Genetic Information Processing > Translation
